L-homocysteine biosynthesis in Gimesia alba

Class: Amino-acid biosynthesis. Proteins placed by automatic annotation (unreviewed entries).

Sub-pathway: L-homocysteine from S-adenosyl-L-homocysteine
Step 1 of 1: adenosylhomocysteinase (EC 3.13.2.1). Genes: ahcY (Pan241w_60770, A0A517RPY9)
  S-adenosyl-L-homocysteine + H2O = L-homocysteine + adenosine [RHEA:21708]
